Glyoxylate and dicarboxylate metabolism - Maridesulfovibrio hydrothermalis
KEGG pathway dhy00630
Organism: Maridesulfovibrio hydrothermalis (Prokaryotes > Bacteria > Thermodesulfobacteriota > Maridesulfovibrio)
Genes are placed on KEGG's reference pathway by orthology. The organism may not use every step.
Only part of this genome's gene assignments is listed here.
Class: Metabolism > Carbohydrate metabolism

## Glyoxylate cycle (module M00012, partly present)
1. Acetyl-CoA + Oxaloacetate <=> Citrate. Citrate + CoA <=> Acetyl-CoA + H2O + Oxaloacetate (R00351, EC 2.3.3.1). Catalysed by citrate synthase: gltA (DESAM_20078).
2. Citrate <=> cis-Aconitate. Citrate <=> cis-Aconitate + H2O (R01325, EC 4.2.1.3). Catalysed by aconitate hydratase: DESAM_20550.
3. cis-Aconitate <=> Isocitrate. Isocitrate <=> cis-Aconitate + H2O (R01900, EC 4.2.1.3). Catalysed by aconitate hydratase: DESAM_20550.
4. Isocitrate => Glyoxylate. Reaction R00479.
5. Acetyl-CoA + Glyoxylate <=> (S)-Malate. (S)-Malate + CoA <=> Acetyl-CoA + H2O + Glyoxylate (R00472, EC 2.3.3.9). Catalysed by malate synthase: glcB (DESAM_23240).
6. (S)-Malate <=> Oxaloacetate. Reaction R00342.

## Further reactions
  D-Ribulose 1,5-bisphosphate => 2-Phosphoglycolate + 3-Phospho-D-glycerate. D-Ribulose 1,5-bisphosphate + Oxygen <=> 3-Phospho-D-glycerate + 2-Phosphoglycolate (R03140, EC 4.1.1.39). Catalysed by ribulose-bisphosphate carboxylase large chain: cbbM (DESAM_22949).
  2-Phosphoglycolate => Glycolate. 2-Phosphoglycolate + H2O <=> Glycolate + Orthophosphate (R01334, EC 3.1.3.18). Catalysed by phosphoglycolate phosphatase: DESAM_22543.
  Glycolate + Oxygen <=> Glyoxylate + Hydrogen peroxide (R00475, EC 1.1.3.15). Catalysed by glycolate dehydrogenase FAD-linked subunit: glcD (DESAM_20492), glcD (DESAM_22667); glycolate dehydrogenase iron-sulfur subunit: DESAM_20491, DESAM_22666.
  Hydrogen peroxide => Oxygen. 2 Hydrogen peroxide <=> Oxygen + 2 H2O (R00009, EC 1.11.1.6). Catalysed by catalase: katA (DESAM_22482).
  Glyoxylate + L-Glutamate => 2-Oxoglutarate + Glycine. Glycine + 2-Oxoglutarate <=> Glyoxylate + L-Glutamate (R00372, EC 2.6.1.-). Catalysed by 2-aminoadipate transaminase: lysN (DESAM_21617).
  Glyoxylate => Glycine. L-Alanine + Glyoxylate <=> Pyruvate + Glycine (R00369, EC 2.6.1.-). Catalysed by 2-aminoadipate transaminase: lysN.
  Glycine => L-Serine. 5,10-Methylenetetrahydrofolate + Glycine + H2O <=> Tetrahydrofolate + L-Serine (R00945, EC 2.1.2.1). Catalysed by glycine hydroxymethyltransferase: glyA (DESAM_20245), glyA (DESAM_22644).
  Hydroxypyruvate => D-Glycerate. D-Glycerate + NAD+ <=> Hydroxypyruvate + NADH + H+ (R01388, EC 1.1.1.29). Catalysed by glycerate dehydrogenase: DESAM_22725.
  Glycine => Ammonia. Glycine + Tetrahydrofolate + NAD+ <=> 5,10-Methylenetetrahydrofolate + Ammonia + CO2 + NADH + H+ (R01221, EC 1.4.1.27). Catalysed by glycine cleavage system P protein (glycine dehydrogenase) subunit 1: gcvPA (DESAM_21580); glycine cleavage system P protein (glycine dehydrogenase) subunit 2: gcvPB (DESAM_21579); dihydrolipoyl dehydrogenase: DESAM_21578; glycine cleavage system T protein (aminomethyltransferase): gcvT (DESAM_22325); glycine cleavage system H protein: yusH (DESAM_21581).
  Formate <=> CO2. Formate + NAD+ <=> H+ + CO2 + NADH (R00519, EC 1.17.1.9). Catalysed by formate dehydrogenase major subunit: fdnG (DESAM_21857), fdhA (DESAM_21858), Putative (DESAM_22327), DESAM_22328; formate dehydrogenase iron-sulfur subunit: DESAM_21437.
  Glycolate => Glyoxylate. Glycolate + Acceptor <=> Glyoxylate + Reduced acceptor (R00476, EC 1.1.99.14). Catalysed by glycolate dehydrogenase FAD-linked subunit: glcD; glycolate dehydrogenase iron-sulfur subunit: DESAM_20491, DESAM_22666.
  Glycolate <=> Glyoxylate. Glycolate + NAD+ <=> Glyoxylate + NADH + H+ (R00717, EC 1.1.1.29). Catalysed by glycerate dehydrogenase: DESAM_22725.
  L-Glutamate => L-Glutamine. ATP + L-Glutamate + Ammonia <=> ADP + Orthophosphate + L-Glutamine (R00253, EC 6.3.1.2). Catalysed by glutamine synthetase: glnA (DESAM_20775), glnA (DESAM_21946).
  D-Glycerate => 2-Phospho-D-glycerate. D-Glycerate + ATP <=> 2-Phospho-D-glycerate + ADP (R08572, EC 2.7.1.165). Catalysed by glycerate 2-kinase: Glyctk (DESAM_20689).
  Acetate => Acetyl-CoA. ATP + Acetate + CoA <=> AMP + Diphosphate + Acetyl-CoA (R00235, EC 6.2.1.1). Catalysed by acetyl-CoA synthetase: Acsm3 (DESAM_20564), acsA (DESAM_20633), acs (DESAM_20863), acs (DESAM_21612).
  N-Formylderivatives => Formate. 10-Formyltetrahydrofolate + H2O <=> Formate + Tetrahydrofolate (R00944, EC 3.5.1.10). Catalysed by formyltetrahydrofolate deformylase: purU (DESAM_23156).

## Modules complete in this genome
  Glycine cleavage system (M00621)
